Pathway: RNA polymerase - Pseudonocardia sp. EC080619-01
KEGG pathway pecq03020
Organism: Pseudonocardia sp. EC080619-01 (Prokaryotes > Bacteria > Actinomycetota > Pseudonocardia)
Projected from a reference pathway through KEGG orthologs, so not all of it need apply to this organism.
Class: Genetic Information Processing > Transcription

Genes
  AD017_17170: DNA-directed RNA polymerase subunit beta [K03043; EC 2.7.7.6]
  AD017_17175: DNA-directed RNA polymerase subunit beta' [K03046; EC 2.7.7.6]
  AD017_17370: DNA-directed RNA polymerase subunit alpha [K03040; EC 2.7.7.6]
  AD017_24680: DNA-directed RNA polymerase subunit omega [K03060; EC 2.7.7.6]
